Organism: Zea mays HP301
Source: MaizeGDB_E2P2_HP301 E2P2 pathway table (computationally predicted pathway/genome database)

Reaction steps:
1. UDP-α-D-glucose + H2O + 2 NAD+ => UDP-α-D-glucuronate + 2 NADH + 3 H+ (EC 1.1.1.22)
   enzyme: UDP-glucose 6-dehydrogenase, encoded by Zm00027ab050410, Zm00027ab058370, Zm00027ab218470

Genes (3): Zm00027ab050410, Zm00027ab058370, Zm00027ab218470

Pathway name: UDP-α-D-glucuronate biosynthesis (from UDP-glucose)

Identifier: PWY-7346
Synonyms: UDP-α-D-glucuronate biosynthesis; UDP-glucuronic acid biosynthesis (from UDP-glucose); UDP-GlcA biosynthesis
Pathway class: UDP-sugar Biosynthesis
Part of: UDP-α-D-xylose biosynthesis
Linked pathways: UDP-α-D-glucose -> UDP-α-D-glucose biosynthesis I
Evidence in the reference record: experimental

Summary (from the reference record of this pathway):
General Background UDP-α-D-glucuronate is a common compound found in all kingdoms of life. In some Gram-negative bacteria it is a precursor for synthesis of the O-antigen, a component of the outer membrane lipopolysaccharides (see superpathway of UDP-glucose-derived O-antigen building blocks biosynthesis), or of cell wall components such as colanic acid (see colanic acid building blocks biosynthesis). In some Gram-positive bacteria it is involved in the synthesis of the capsular polysaccharide [PMID 7929009]. In plants a large amount of the cell-wall biomass is derived from UDP-α-D-glucuronate through the complex interconversion of nucleotide sugars (for review see [PMID 15134748]). UDP-α-D-glucuronate is converted to a number of other sugars including UDP-α-D-galacturonate, UDP-α-D-xylose and UDP-β-L-arabinopyranose (see UDP-sugars interconversion), which form diverse plant cell wall hemicellulose polymers. In animals UDP-α-D-glucuronate is an intermediate in the synthesis of L-ascorbate by certain organsisms (see L-ascorbate biosynthesis IV and L-ascorbate biosynthesis V). The other anomeric form, β-D-glucuronate, is found in glycosaminoglycan side chains of proteoglycan core proteins and polymers, such as hyaluronan and chondroitin sulfate. It is also the substrate for liver glucuronosyltransferases that glucuronidate xenobiotics and some endogenous compounds in an important pathway for the metabolism of toxins and drugs. The resulting glucuronides are rapidly excreted through the biliary tract or kidneys (in [PMID 9737970]). About This Pathway The most common route for formation of UDP-α-D-glucuronate is by the hydroxylation of UDP-α-D-glucose, catalyzed by EC 1.1.1.22, UDP-glucose 6-dehydrogenase. A second route has been observed in plants, starting with the polyol myo-inositol (see UDP-α-D-glucuronate biosynthesis (from myo-inositol)).
